Organism: Novosphingobium marinum. Proteins placed by automatic annotation (unreviewed entries).

Sub-pathway: CoA from (R)-pantothenate
Step 1 of 5: pantothenate kinase (EC 2.7.1.33). Genes: coaX (FHS75_000621, A0A7Y9XTJ6)
  (R)-pantothenate + ATP = (R)-4'-phosphopantothenate + ADP + H(+) [RHEA:16373]
Step 3 of 5: phosphopantothenoylcysteine decarboxylase (EC 4.1.1.36); phosphopantothenate--cysteine ligase (CTP) (EC 6.3.2.5). Genes: coaBC (FHS75_001390, A0A7Y9XXZ3)
  N-[(R)-4-phosphopantothenoyl]-L-cysteine + H(+) = (R)-4'-phosphopantetheine + CO2 [RHEA:16793]
  (R)-4'-phosphopantothenate + L-cysteine + CTP = N-[(R)-4-phosphopantothenoyl]-L-cysteine + CMP + diphosphate + H(+) [RHEA:19397]
Step 4 of 5: pantetheine-phosphate adenylyltransferase (EC 2.7.7.3). Genes: coaD (FHS75_000438, A0A7Y9XVP3)
  (R)-4'-phosphopantetheine + ATP + H(+) = 3'-dephospho-CoA + diphosphate [RHEA:19801]
Step 5 of 5: dephospho-CoA kinase (EC 2.7.1.24). Genes: coaE (FHS75_001967, A0A7Y9XYX0)
  3'-dephospho-CoA + ATP = ADP + CoA + H(+) [RHEA:18245]

Pathway: coenzyme A biosynthesis (cofactor biosynthesis) in Novosphingobium marinum.
